MapMan bin: RNA processing > pre-mRNA splicing > U2-type-intron-specific major spliceosome > U2 small nuclear ribonucleoprotein particle (snRNP) > splicing factor 3B complex > component SF3B6
Species: Tarenaya hassleriana
Database: MapMan bin assignment (PLAZA 5.0)
Identifier: 16.2.1.2.4.6
Parent bin: RNA processing > pre-mRNA splicing > U2-type-intron-specific major spliceosome > U2 small nuclear ribonucleoprotein particle (snRNP) > splicing factor 3B complex

Genes assigned to this bin (2):
- THA.LOC104799136
- THA.LOC104811201
